One subsystem of EMBL GEMs Nocardiopsis alba ATCC BAA 2165, a genome-scale metabolic model of Nocardiopsis alba ATCC BAA 2165: 3 reactions and 5 genes.
The model file names no subsystems; reactions are grouped by the subsystem or pathway that their identifiers have in BiGG, VMH, KEGG or MetaCyc, so a group may be only a fragment of its pathway.

1. 2-oxoglutarate synthase (rev), EC 1.2.7.3
   2-Oxoglutarate + CoA + H+ + Oxidized ferredoxin -> CO2 + Succinyl-CoA + Reduced ferredoxin  (cytosol)

2. Pyruvate carboxylase, EC 6.4.1.1
   ATP + Bicarbonate + Pyruvate -> ADP + H+ + Oxaloacetate + Phosphate  (cytosol)
   Genes: WP_041561650.1 or WP_041562057.1

3. Pyruvate dehydrogenase (dihydrolipoamide dehydrogenase) reversible, EC 1.8.1.4
   NAD+ + Dihydrolipoamide -> H+ + NADH + Lipoamide  (cytosol)
   Genes: WP_014909882.1 or (WP_014908434.1 and WP_014912816.1)

Subsystem: TCA cycle